# Starch and sucrose metabolism - Parabacteroides distasonis
KEGG pathway pdi00500
Organism: Parabacteroides distasonis (Prokaryotes > Bacteria > Bacteroidota > Parabacteroides)
Genes are placed on KEGG's reference pathway by orthology. The organism may not use every step.
Class: Metabolism > Carbohydrate metabolism

Glycogen biosynthesis, glucose-1P => glycogen/starch (module M00854, partly present)
1) D-Glucose 1-phosphate => UDP-glucose. Reaction R00289. No gene is listed for this step.
2) UDP-glucose => Amylose. UDP-glucose + Amylose <=> UDP + Amylose (R00292, EC 2.4.1.11). Catalysed by glycogen synthase: BDI_0209.
3) From the substrate of step 1: D-Glucose 1-phosphate => ADP-glucose. Reaction R00948. No gene is listed for this step.
4) ADP-glucose => Amylose. ADP-glucose + Amylose <=> ADP + Amylose (R02421, EC 2.4.1.21). Catalysed by starch synthase: BDI_0212.
5) Amylose <=> Starch (R02110, EC 2.4.1.18). Catalysed by 1,4-alpha-glucan branching enzyme: BDI_1726.

Glycogen degradation, glycogen => glucose-6P (module M00855, partly present)
1) Starch => D-Glucose 1-phosphate. Starch + Orthophosphate <=> Amylose + D-Glucose 1-phosphate (R02111, EC 2.4.1.1). Catalysed by glycogen phosphorylase: BDI_2005; 4-alpha-glucanotransferase: BDI_0003.
2) D-Glucose 1-phosphate <=> D-Glucose 6-phosphate (R08639, EC 5.4.2.2). Catalysed by phosphoglucomutase: BDI_2097.

Further reactions
- D-Glucose => D-Glucose 6-phosphate. ATP + D-Glucose <=> ADP + D-Glucose 6-phosphate (R00299, EC 2.7.1.1, 2.7.1.2). Catalysed by hexokinase: BDI_1250; glucokinase: BDI_3589, BDI_1628, BDI_2878, BDI_1863, BDI_1749, BDI_3292.
- alpha,alpha-Trehalose => D-Glucose. alpha,alpha-Trehalose + H2O <=> 2 D-Glucose (R00010, EC 3.2.1.28). Catalysed by alpha,alpha-trehalase: BDI_3926.
- D-Glucose 6-phosphate <=> D-Fructose 6-phosphate (R00771, EC 5.3.1.9). Catalysed by glucose-6-phosphate isomerase: BDI_0148; glucose-6-phosphate isomerase, archaeal: BDI_3293, BDI_3291.
- UDP-glucose + D-Glucose 6-phosphate => alpha,alpha'-Trehalose 6-phosphate. UDP-glucose + alpha-D-Glucose 6-phosphate <=> UDP + alpha,alpha'-Trehalose 6-phosphate (R02737, EC 2.4.1.15). Catalysed by trehalose 6-phosphate synthase/phosphatase: BDI_3927.
- alpha,alpha'-Trehalose 6-phosphate => alpha,alpha-Trehalose. alpha,alpha'-Trehalose 6-phosphate + H2O <=> alpha,alpha-Trehalose + Orthophosphate (R02778, EC 3.1.3.12). Catalysed by trehalose 6-phosphate synthase/phosphatase: BDI_3927.
- Cellobiose => D-Glucose. Cellobiose + H2O <=> 2 D-Glucose (R00306, EC 3.2.1.21). Catalysed by beta-glucosidase: BDI_1208, BDI_2428, BDI_0369, BDI_3067, BDI_3068, BDI_3104.
- Cellodextrin => Cellobiose + D-Glucose. Cellodextrin + (n-2) H2O <=> (n-2) D-Glucose + Cellobiose (R02887, EC 3.2.1.21). Catalysed by beta-glucosidase: BDI_1208, BDI_2428, BDI_0369, BDI_3067, BDI_3068, BDI_3104.
- Starch <=> Dextrin + Maltose (R02112, EC 3.2.1.1). Catalysed by alpha-amylase: BDI_0931; alpha-amylase: BDI_0210.
- Maltose => D-Glucose. Maltose + H2O <=> 2 D-Glucose (R00028, EC 3.2.1.20). Catalysed by alpha-glucosidase: BDI_0535, BDI_3129, BDI_2880, BDI_3541.
- Maltose => D-Glucose + Amylose. Amylose + n D-Glucose <=> n Maltose (R05196, EC 2.4.1.25). Catalysed by 4-alpha-glucanotransferase: BDI_0003.
- Dextrin => D-Glucose. Dextrin + H2O <=> D-Glucose + Dextrin (R01791, EC 3.2.1.10). Catalysed by oligo-1,6-glucosidase: BDI_0930.
- Maltodextrin => Maltose. Maltodextrin + H2O <=> Maltose (R11262, EC 3.2.1.1). Catalysed by alpha-amylase: BDI_0931; alpha-amylase: BDI_0210.
- Sucrose => D-Glucose + D-Fructose. Sucrose + H2O <=> D-Fructose + D-Glucose (R00801, EC 3.2.1.10, 3.2.1.20). Catalysed by oligo-1,6-glucosidase: BDI_0930; alpha-glucosidase: BDI_0535, BDI_3129, BDI_2880, BDI_3541.
- D-Fructose => D-Fructose 6-phosphate. ATP + D-Fructose <=> ADP + D-Fructose 6-phosphate (R00760, EC 2.7.1.1, 2.7.1.4). Catalysed by hexokinase: BDI_1250; fructokinase: BDI_3374, BDI_1483, BDI_2901.
- Isomaltose => D-Glucose. Isomaltose + H2O <=> alpha-D-Glucose + D-Glucose (R01718, EC 3.2.1.10). Catalysed by oligo-1,6-glucosidase: BDI_0930.
- beta-D-Glucoside => D-Glucose. beta-D-Glucoside + H2O <=> D-Glucose + ROH (R03527, EC 3.2.1.21). Catalysed by beta-glucosidase: BDI_1208, BDI_2428, BDI_0369, BDI_3067, BDI_3068, BDI_3104.
